# Penicillin and cephalosporin biosynthesis - Nocardioides dongxiaopingii
KEGG pathway noo00311
Organism: Nocardioides dongxiaopingii (Prokaryotes > Bacteria > Actinomycetota > Nocardioides)
Derived from the reference map by orthology, which does not show that the pathway is active here.
Class: Metabolism > Biosynthesis of other secondary metabolites

[Reactions]
Cephalosporin C => (7R)-7-(5-Carboxy-5-oxopentanoyl)aminocephalosporinate. Cephalosporin C + H2O + Oxygen <=> (7R)-7-(5-Carboxy-5-oxopentanoyl)aminocephalosporinate + Ammonia + Hydrogen peroxide (R07400, EC 1.4.3.3). Catalysed by D-amino-acid oxidase: FE634_09210.
Penicillin => 6-Aminopenicillanate. Penicillin + H2O <=> Carboxylate + 6-Aminopenicillanate (R02170, EC 3.5.1.11). Catalysed by penicillin G amidase: FE634_05055, FE634_16515.
Penicillin => Penicilloic acid. Penicillin + H2O <=> Penicilloic acid (R06363, EC 3.5.2.6). Catalysed by beta-lactamase class A: FE634_20310.
